Fructose and mannose metabolism in Lelliottia amnigena
Subsystem of Lelliottia_amnigena_S30_bc30__testmultiplegenomes_RAST_fbamodel_SEED_model (TheMEMOLab/SalmonMicrobialGenomeAtlas_SMGA), a genome-scale metabolic model of Lelliottia amnigena. It holds 13 reactions and 12 genes.
The model file names no subsystems; reactions are grouped by the subsystem or pathway that their identifiers have in BiGG, VMH, KEGG or MetaCyc, so a group may be only a fragment of its pathway.

- D-fructose-1-phosphate ⇌ Glycerone-phosphate + D-Glyceraldehyde in the cytosol_0. D-Fructose 1-phosphate D-glyceraldehyde-3-phosphate-lyase (EC 4.1.2.13), encoded by Lelliottia_amnigena_S30_bc30__testmultiplegenomes.RAST.CDS.3031.
- L-Rhamnulose 1-phosphate ⇌ Glycerone-phosphate + L-Lactaldehyde in the cytosol_0. L-Rhamnulose-1-phosphate lactaldehyde-lyase (EC 4.1.2.19), encoded by Lelliottia_amnigena_S30_bc30__testmultiplegenomes.RAST.CDS.2230.
- L-Sorbose + Protein N-pros-phosphohistidine ⇌ L-Sorbose 1P + Protein histidine in the cytosol_0. Protein-N(pai)-phosphohistidine:sugar N(pai)-phosphotransferase (EC 2.7.1.69), encoded by Lelliottia_amnigena_S30_bc30__testmultiplegenomes.RAST.CDS.4155.
- ATP + D-fructose-1-phosphate → ADP + H+ + D-fructose-1,6-bisphosphate in the cytosol_0. ATP:D-fructose-1-phosphate 6-phosphotransferase (EC 2.7.1.56), encoded by Lelliottia_amnigena_S30_bc30__testmultiplegenomes.RAST.CDS.3689.
- NADP + GDP-L-fucose ⇌ NADPH + H+ + GDP-4-dehydro-D-rhamnose in the cytosol_0. GDP-L-fucose:NADP+ 4-oxidoreductase (3,5-epimerizing) (EC 1.1.1.271), encoded by Lelliottia_amnigena_S30_bc30__testmultiplegenomes.RAST.CDS.3810 or Lelliottia_amnigena_S30_bc30__testmultiplegenomes.RAST.CDS.3811.
- L-Rhamnose ⇌ L-Rhamnulose in the cytosol_0. L-Rhamnose ketol-isomerase (EC 5.3.1.14), encoded by Lelliottia_amnigena_S30_bc30__testmultiplegenomes.RAST.CDS.2231.
- ATP + L-Rhamnulose → ADP + H+ + L-Rhamnulose 1-phosphate in the cytosol_0. ATP:L-rhamnulose 1-phosphotransferase (EC 2.7.1.5), encoded by Lelliottia_amnigena_S30_bc30__testmultiplegenomes.RAST.CDS.2232.
- beta-L-Rhamnose ⇌ L-Rhamnulose in the cytosol_0. L-Rhamnose ketol-isomerase (EC 5.3.1.14), encoded by Lelliottia_amnigena_S30_bc30__testmultiplegenomes.RAST.CDS.2231.
- alpha-L-Rhamnose ⇌ L-Rhamnulose in the cytosol_0. L-Rhamnose ketol-isomerase (EC 5.3.1.14), encoded by Lelliottia_amnigena_S30_bc30__testmultiplegenomes.RAST.CDS.2231.
- D-mannose-6-phosphate ⇌ D-Mannose1-phosphate in the cytosol_0. D-Mannose 6-phosphate 1,6-phosphomutase (EC 5.4.2.8), encoded by Lelliottia_amnigena_S30_bc30__testmultiplegenomes.RAST.CDS.3815.
- H2O + GDP-mannose ⇌ 2 H+ + GMP + D-Mannose1-phosphate in the cytosol_0. GDP mannose mannophosphohydrolase (EC 3.6.1.-, 3.6.1.21), encoded by Lelliottia_amnigena_S30_bc30__testmultiplegenomes.RAST.CDS.3500.
- GDP + D-Mannose1-phosphate → Phosphate + GDP-mannose in the cytosol_0. GDP:D-mannose-1-phosphate guanylyltransferase (EC 2.7.7.22), encoded by Lelliottia_amnigena_S30_bc30__testmultiplegenomes.RAST.CDS.3814.
- GDP-mannose → H2O + GDP-4-dehydro-D-rhamnose in the cytosol_0. GDP mannose 4 6 hydro lyase GDP 4 dehydro 6 deoxy D mannose forming (EC 4.2.1.47), encoded by Lelliottia_amnigena_S30_bc30__testmultiplegenomes.RAST.CDS.3809.

Genes: Lelliottia_amnigena_S30_bc30__testmultiplegenomes.RAST.CDS.3031, Lelliottia_amnigena_S30_bc30__testmultiplegenomes.RAST.CDS.3809, Lelliottia_amnigena_S30_bc30__testmultiplegenomes.RAST.CDS.4155, Lelliottia_amnigena_S30_bc30__testmultiplegenomes.RAST.CDS.3689, Lelliottia_amnigena_S30_bc30__testmultiplegenomes.RAST.CDS.2232, Lelliottia_amnigena_S30_bc30__testmultiplegenomes.RAST.CDS.3500, Lelliottia_amnigena_S30_bc30__testmultiplegenomes.RAST.CDS.3814, Lelliottia_amnigena_S30_bc30__testmultiplegenomes.RAST.CDS.3810, Lelliottia_amnigena_S30_bc30__testmultiplegenomes.RAST.CDS.3811, Lelliottia_amnigena_S30_bc30__testmultiplegenomes.RAST.CDS.2231, Lelliottia_amnigena_S30_bc30__testmultiplegenomes.RAST.CDS.2230, Lelliottia_amnigena_S30_bc30__testmultiplegenomes.RAST.CDS.3815